Pathway: Regulation of actin cytoskeleton - Gymnogyps californianus (California condor)
KEGG pathway gcl04810
Organism: Gymnogyps californianus (California condor) (Eukaryotes > Animals > Birds > Accipitriformes)
The steps and any description are KEGG's general ones. This genome's genes are matched to them by orthology.
Class: Cellular Processes > Cell motility

Interactions and regulation (reference wiring, genes placed by orthology):
* 1-Acyl-sn-glycerol 3-phosphate activates LPAR1 group (LPAR1, LPAR2, LPAR4, LPAR5).
* LPAR1 group activates GNA12/GNA13.
* GNA12/GNA13 activates ARHGEF12.
* ARHGEF12 activates RHOA.
* RHOA activates ROCK1/ROCK2 and DIAPH2.
* RHOA inhibits RAC1/RAC2.
* RAC1/RAC2 activates IQGAP1/IQGAP3/IQGAP2, BAIAP2 and PAK1 group (PAK1, PAK2, PAK3, PAK5, PAK6).
* RAC1/RAC2 inhibits the complex of ABI2 + NCKAP1 + CYFIP2/CYFIP1.
* PAK1 group phosphorylates ARHGEF6/ARHGEF7 and LIMK1/LIMK2.
* PAK1 group inhibits MYLK4 group (MYLK4, MYLK, MYLK3, MYLK2, 127026559 [MYLK]) by phosphorylation.
* ARHGEF6/ARHGEF7 activates GIT1 and RAC1/RAC2.
* ARHGEF6/ARHGEF7 inhibits ARHGEF12.
* GIT1 inhibits PXN.
* MYLK4 group phosphorylates MYL2 group (MYL2, MYL7, MYL9, MYL10, 127013805 [MYL12], 127013806 [MYL12]).
* LIMK1/LIMK2 inhibits CFL2 by phosphorylation.
* The complex of ABI2 + NCKAP1 + CYFIP2/CYFIP1 inhibits the complex of WASF1 + BRK1.
* The complex of WASF1 + BRK1 activates ACTR2 group (ACTR2, ACTR3B, ACTR3, ARPC1B, ARPC1A, ARPC2, ARPC3, ARPC5, ARPC5L).
* BAIAP2 activates WASF2.
* WASF2 activates ACTR2 group.
* ROCK1/ROCK2 activates MYL2 group.
* ROCK1/ROCK2 phosphorylates SLC9A1, PIP5K1C group (PIP5K1C, PIP5K1A, PIP5K1B, PIP4K2A, PIP4K2B, PIKFYVE) and LIMK1/LIMK2.
* ROCK1/ROCK2 inhibits PPP1CB group (PPP1CB, PPP1CC, PPP1R12A, PPP1R12B) by phosphorylation.
* PIP5K1C group is linked to VCL and ACTN1 via 1-Phosphatidyl-D-myo-inositol 4,5-bisphosphate/1-Phosphatidyl-1D-myo-inositol 3,4-bisphosphate.
* SLC9A1 activates EZR/RDX/MSN.
* PPP1CB group inhibits MYL2 group by dephosphorylation.
* DIAPH2 activates PFN3/PFN2.
* CXCL12 activates CXCR4.
* CXCR4 activates GNA12/GNA13.
* F2 activates F2R.
* F2R activates GNA12/GNA13.
* INS activates INSRR group (INSRR, EGFR, FGFR1, FGFR2, FGFR3, FGFR4, PDGFRA, PDGFRB).
* INSRR group activates SOS1/SOS2.
* SOS1/SOS2 activates HRAS group (HRAS, KRAS, NRAS, RRAS2, MRAS).
* HRAS group activates BRAF/RAF1/MOS, PIK3CA group (PIK3CA, PIK3CB, PIK3CD, PIK3R3, PIK3R2, PIK3R1, 127027915 [PIK3R1_2_3]) and ARHGEF6.
* BRAF/RAF1/MOS phosphorylates MAP2K1/MAP2K2.
* MAP2K1/MAP2K2 phosphorylates MAPK1.
* MAPK1 inhibits ROCK1/ROCK2 by phosphorylation.
* ARHGEF6 activates RAC1/RAC2.
* EGF group (EGF, FGF1, FGF2, FGF5, FGF20, FGF3, FGF4, FGF8, FGF16, FGF7, FGF18, FGF9, FGF17, FGF10, FGF6, FGF19, FGF23, PDGFA, PDGFB, PDGFC, PDGFD, 127028863 [FGF]) activates INSRR group.
* FN1 activates ITGA1 group (ITGA1, ITGA2, ITGA2B, ITGA4, ITGA6, ITGA7, ITGA8, ITGA9, ITGA10, ITGA11, ITGAV, ITGAE, ITGB1, ITGB2, ITGB3, ITGB4, ITGB5, ITGB6, ITGB8, 127028624 [ITGA1], 127027919 [ITGAM]).
* ITGA1 group activates SRC and the complex of CRKL/CRK + 127021089 [BCAR1] + PTK2.
* The complex of CRKL/CRK + 127021089 [BCAR1] + PTK2 activates DOCK1.
* DOCK1 activates RAC1/RAC2.
* Acetylcholine activates BDKRB1 group (BDKRB1, BDKRB2, CHRM2, CHRM3, CHRM4, CHRM5).
* BDKRB1 group activates GNG12.
* GNG12 activates FGD3 and PAK1 group.
* FGD3 activates CDC42.
* CDC42 activates PAK1 group, IQGAP1/IQGAP3/IQGAP2, DIAPH3 and WASL.
* DIAPH3 activates BAIAP2.
* BAIAP2 activates ENAH.
* WASL activates ACTR2 group.
* KNG1 activates BDKRB1 group.
* C5 group (C5, C6, C7, C8A, C8B, C8G, C9) activates AKT3/AKT1.
* AKT3/AKT1 activates RGCC/127019701 [RGCC] by phosphorylation.
* RGCC/127019701 [RGCC] activates RHOA.
* VAV3 group (VAV3, VAV2, TIAM1, 127028715 [VAV]) is linked to PIK3CA group via Phosphatidylinositol-3,4,5-trisphosphate.
* VAV3 group activates RAC1/RAC2.
* APC2/APC/127027801 [APC] activates SPATA13/127019864 [ARHGEF4_29].
* SPATA13/127019864 [ARHGEF4_29] activates RAC1/RAC2.
* ACTB/127020794 [ACTB_G1] binds ACTR2 group.
* CYRIB/CYRIA inhibits RAC1/RAC2.
* ACTB/127020794 [ACTB_G1] binds CFL2, PFN3/PFN2 and TMSB4X/127022050 [TMSB4].
* SSH1/SSH2 dephosphorylates CFL2.
* MYH11/MYH10/MYH9 binds ACTB/127020794 [ACTB_G1] and MYL2 group.
* VCL is linked to PIP5K1C group via 1-Phosphatidyl-D-myo-inositol 4,5-bisphosphate/1-Phosphatidyl-1D-myo-inositol 3,4-bisphosphate.
* PIP5K1C group inhibits SCIN/GSN.

Genes:
* LPAR1 (127027299): lysophosphatidic acid receptor 1 isoform X1 [K04289]
* LPAR2 (127028732): lysophosphatidic acid receptor 2 [K04291]
* LPAR4 (127019492): lysophosphatidic acid receptor 4 [K04275]
* LPAR5 (127014634): lysophosphatidic acid receptor 5 [K08390]
* CXCL12 (127017725): stromal cell-derived factor 1 [K10031]
* CXCR4 (127018498): C-X-C chemokine receptor type 4 [K04189]
* F2 (127017067): prothrombin [K01313; EC 3.4.21.5]
* F2R (127027770): proteinase-activated receptor 1 [K03914]
* GNA12 (127022239): guanine nucleotide-binding protein subunit alpha-12 isoform X1 [K04346]
* GNA13 (127023973): guanine nucleotide-binding protein subunit alpha-13 [K04639]
* ARHGEF12 (127025797): rho guanine nucleotide exchange factor 12 isoform X1 [K07532]
* RHOA (127021735): transforming protein RhoA [K04513]
* C5 (127023631): complement C5 isoform X1 [K03994]
* C6 (127027657): complement component C6 [K03995]
* C7 (127027288): complement component C7 [K03996]
* C8A (127019265): complement component C8 alpha chain isoform X1 [K03997]
* C8B (127019270): complement component C8 beta chain [K03998]
* C8G (127023825): complement component C8 gamma chain [K03999]
* C9 (127027691): complement component C9 [K04000]
* AKT3 (127014696): RAC-gamma serine/threonine-protein kinase [K04456; EC 2.7.11.1]
* AKT1 (127016681): RAC-alpha serine/threonine-protein kinase isoform X1 [K04456; EC 2.7.11.1]
* 127019701: regulator of cell cycle RGCC-like [K26108]
* RGCC (127026978): regulator of cell cycle RGCC [K26108]
* INS (127017343): insulin [K04526]
* EGF (127015786): pro-epidermal growth factor [K04357]
* FGF1 (127021988): fibroblast growth factor 1 isoform X1 [K18496]
* FGF2 (127015769): fibroblast growth factor 2 [K18497]
* FGF5 (127015893): fibroblast growth factor 5 [K04358]
* FGF20 (127015945): LOW QUALITY PROTEIN: fibroblast growth factor 20 [K04358]
* FGF3 (127017269): fibroblast growth factor 3 [K04358]
* FGF4 (127017294): fibroblast growth factor 4 [K04358]
* FGF8 (127017921): fibroblast growth factor 8 isoform X1 [K04358]
* FGF16 (127019746): fibroblast growth factor 16 [K04358]
* FGF7 (127020521): fibroblast growth factor 7 isoform X1 [K04358]
* FGF18 (127022034): fibroblast growth factor 18 [K04358]
* FGF9 (127023419): fibroblast growth factor 9 [K04358]
* FGF17 (127025386): fibroblast growth factor 17 [K04358]
* FGF10 (127027532): fibroblast growth factor 10 [K04358]
* 127028863: fibroblast growth factor 10-like [K04358]
* FGF6 (127029421): fibroblast growth factor 6 [K04358]
* FGF19 (127017342): fibroblast growth factor 19 [K22603]
* FGF23 (127029574): fibroblast growth factor 23 [K22428]
* PDGFA (127022335): platelet-derived growth factor subunit A isoform X1 [K04359]
* PDGFB (127029754): platelet-derived growth factor subunit B [K17386]
* PDGFC (127015740): platelet-derived growth factor C [K05450]
* PDGFD (127023694): platelet-derived growth factor D isoform X1 [K05450]
* INSRR (127026948): insulin receptor-related protein [K05086; EC 2.7.10.1]
* EGFR (127029897): epidermal growth factor receptor isoform X1 [K04361; EC 2.7.10.1]
* FGFR1 (127025218): fibroblast growth factor receptor 1 isoform X1 [K04362; EC 2.7.10.1]
* FGFR2 (127017543): fibroblast growth factor receptor 2 isoform X1 [K05093; EC 2.7.10.1]
* FGFR3 (127015502): fibroblast growth factor receptor 3 [K05094; EC 2.7.10.1]
* FGFR4 (127021795): fibroblast growth factor receptor 4 isoform X1 [K05095; EC 2.7.10.1]
* PDGFRA (127015473): platelet-derived growth factor receptor alpha [K04363; EC 2.7.10.1]
* PDGFRB (127021839): platelet-derived growth factor receptor beta [K05089; EC 2.7.10.1]
* SOS1 (127014152): son of sevenless homolog 1 isoform X1 [K03099]
* SOS2 (127016829): son of sevenless homolog 2 isoform X1 [K03099]
* HRAS (127016479): GTPase HRas [K02833]
* KRAS (127028489): GTPase KRas isoform X1 [K07827]
* NRAS (127026157): GTPase NRas [K07828]
* RRAS2 (127016572): ras-related protein R-Ras2 [K07830]
* MRAS (127018403): ras-related protein M-Ras [K07831]
* ARHGEF6 (127019622): rho guanine nucleotide exchange factor 6 isoform X1 [K05729]
* PIK3CA (127020225): phosphatidylinositol 4,5-bisphosphate 3-kinase catalytic subunit alpha isoform [K00922; EC 2.7.1.153]
* PIK3CB (127020286): phosphatidylinositol 4,5-bisphosphate 3-kinase catalytic subunit beta isoform [K00922; EC 2.7.1.153]
* PIK3CD (127024702): phosphatidylinositol 4,5-bisphosphate 3-kinase catalytic subunit delta isoform [K00922; EC 2.7.1.153]
* PIK3R3 (127018859): phosphatidylinositol 3-kinase regulatory subunit gamma isoform X1 [K02649]
* PIK3R2 (127025626): phosphatidylinositol 3-kinase regulatory subunit beta [K02649]
* PIK3R1 (127027101): phosphatidylinositol 3-kinase regulatory subunit alpha isoform X1 [K02649]
* 127027915: phosphatidylinositol 3-kinase regulatory subunit alpha-like isoform X1 [K02649]
* VAV3 (127019118): guanine nucleotide exchange factor VAV3 [K05730]
* VAV2 (127023605): LOW QUALITY PROTEIN: guanine nucleotide exchange factor VAV2 [K05730]
* 127028715: LOW QUALITY PROTEIN: proto-oncogene vav-like [K05730]
* TIAM1 (127015822): rho guanine nucleotide exchange factor TIAM1 isoform X1 [K05731]
* BRAF (127014379): serine/threonine-protein kinase B-raf isoform X1 [K04365; EC 2.7.11.1]
* RAF1 (127021590): RAF proto-oncogene serine/threonine-protein kinase isoform X1 [K04366; EC 2.7.11.1]
* MOS (127013821): proto-oncogene serine/threonine-protein kinase mos [K04367; EC 2.7.11.1]
* MAP2K1 (127020580): dual specificity mitogen-activated protein kinase kinase 1 [K04368; EC 2.7.12.2]
* MAP2K2 (127025478): dual specificity mitogen-activated protein kinase kinase 2 [K04369; EC 2.7.12.2]
* MAPK1 (127022713): mitogen-activated protein kinase 1 [K04371; EC 2.7.11.24]
* FN1 (127018551): fibronectin isoform X1 [K05717]
* ITGA1 (127027464): integrin alpha-1 [K06480]
* 127028624: integrin alpha-1-like [K06480]
* ITGA2 (127027463): integrin alpha-2 [K06481]
* ITGA2B (127026748): LOW QUALITY PROTEIN: integrin alpha-IIb [K06476]
* ITGA4 (127018544): integrin alpha-4 [K06483]
* ITGA6 (127018519): integrin alpha-6 isoform X1 [K06485]
* ITGA7 (127028356): LOW QUALITY PROTEIN: integrin alpha-7 [K06583]
* ITGA8 (127013243): integrin alpha-8 [K06584]
* ITGA9 (127029955): integrin alpha-9 [K06585]
* ITGA10 (127026981): integrin alpha-10 [K06586]
* ITGA11 (127020720): integrin alpha-11 isoform X1 [K06587]
* ITGAV (127018161): integrin alpha-V isoform X1 [K06487]
* 127027919: LOW QUALITY PROTEIN: integrin alpha-M-like [K06461]
* ITGAE (127024601): integrin alpha-E [K06524]
* ITGB1 (127029909): integrin beta-1 isoform X1 [K05719]
* ITGB2 (127018274): integrin beta-2 [K06464]
* ITGB3 (127026398): integrin beta-3 [K06493]
* ITGB4 (127023916): LOW QUALITY PROTEIN: integrin beta-4 [K06525]
* ITGB5 (127018203): integrin beta-5 [K06588]
* ITGB6 (127018249): integrin beta-6 isoform X1 [K06589]
* ITGB8 (127013190): integrin beta-8 isoform X1 [K06591]
* SRC (127023201): proto-oncogene tyrosine-protein kinase Src [K05704; EC 2.7.10.2]
* PTK2 (127013239): focal adhesion kinase 1 isoform X1 [K05725; EC 2.7.10.2]
* 127021089: LOW QUALITY PROTEIN: breast cancer anti-estrogen resistance protein 1-like [K05726]
* CRKL (127022833): crk-like protein isoform X1 [K04438]
* CRK (127024339): adapter molecule crk isoform X1 [K04438]
* DOCK1 (127018094): dedicator of cytokinesis protein 1 isoform X1 [K13708]
* RAC1 (127022202): ras-related C3 botulinum toxin substrate 1 isoform X1 [K04392]
* RAC2 (127014973): ras-related C3 botulinum toxin substrate 2 [K07860]
* KNG1 (127020263): kininogen-1 [K03898]
* BDKRB1 (127017273): B1 bradykinin receptor [K03915]
* BDKRB2 (127017119): B2 bradykinin receptor [K03916]
* CHRM2 (127026250): muscarinic acetylcholine receptor M2 [K04130]
* CHRM3 (127014876): muscarinic acetylcholine receptor M3 [K04131]
* CHRM4 (127016655): muscarinic acetylcholine receptor M4 [K04132]
* CHRM5 (127017170): muscarinic acetylcholine receptor M5 [K04133]
* GNG12 (127018969): guanine nucleotide-binding protein G(I)/G(S)/G(O) subunit gamma-12 [K04347]
* FGD3 (127021636): FYVE, RhoGEF and PH domain-containing protein 3 [K05722]
* CDC42 (127024674): cell division control protein 42 homolog isoform X1 [K04393]
* PAK1 (127014044): serine/threonine-protein kinase PAK 1 [K04409; EC 2.7.11.1]
* PAK2 (127020298): LOW QUALITY PROTEIN: serine/threonine-protein kinase PAK 2 [K04410; EC 2.7.11.1]
* PAK3 (127019479): serine/threonine-protein kinase PAK 3 isoform X1 [K05733; EC 2.7.11.1]
* PAK5 (127015062): serine/threonine-protein kinase PAK 5 [K05736; EC 2.7.11.1]
* PAK6 (127016391): LOW QUALITY PROTEIN: serine/threonine-protein kinase PAK 6 [K05735; EC 2.7.11.1]
* ARHGEF7 (127012886): rho guanine nucleotide exchange factor 7 isoform X1 [K13710]
* LIMK1 (127024308): LIM domain kinase 1 isoform X1 [K05743; EC 2.7.11.1]
* LIMK2 (127022953): LIM domain kinase 2 isoform X1 [K05744; EC 2.7.11.1]
* CFL2 (127016780): LOW QUALITY PROTEIN: cofilin-2 [K05765]
* SSH1 (127022837): protein phosphatase Slingshot homolog 1 [K05766; EC 3.1.3.16, 3.1.3.48]
* SSH2 (127024258): LOW QUALITY PROTEIN: protein phosphatase Slingshot homolog 2 [K05766; EC 3.1.3.16, 3.1.3.48]
* PIP5K1C (127025435): phosphatidylinositol 4-phosphate 5-kinase type-1 gamma [K00889; EC 2.7.1.68]
* PIP5K1A (127026992): phosphatidylinositol 4-phosphate 5-kinase type-1 alpha isoform X1 [K00889; EC 2.7.1.68]
* PIP5K1B (127027694): phosphatidylinositol 4-phosphate 5-kinase type-1 beta [K00889; EC 2.7.1.68]
* PIP4K2A (127012796): phosphatidylinositol 5-phosphate 4-kinase type-2 alpha isoform X1 [K00920; EC 2.7.1.149]
* PIP4K2B (127026386): phosphatidylinositol 5-phosphate 4-kinase type-2 beta [K00920; EC 2.7.1.149]
* PIKFYVE (127018210): 1-phosphatidylinositol 3-phosphate 5-kinase isoform X1 [K00921; EC 2.7.1.150]
* VCL (127018096): vinculin isoform X1 [K05700]
* SCIN (127012867): scinderin isoform X1 [K05768]
* GSN (127023813): gelsolin isoform X1 [K05768]
* CYFIP2 (127021815): cytoplasmic FMR1-interacting protein 2 isoform X1 [K05749]
* CYFIP1 (127029708): cytoplasmic FMR1-interacting protein 1 isoform X1 [K05749]
* NCKAP1 (127018284): nck-associated protein 1 isoform X1 [K05750]
* ABI2 (127018477): abl interactor 2 isoform X1 [K05751]
* BRK1 (127021736): protein BRICK1 [K05752]
* WASF1 (127014618): actin-binding protein WASF1 isoform X1 [K05753]
* CYRIB (127013114): CYFIP-related Rac1 interactor B [K27976]
* CYRIA (127014613): CYFIP-related Rac1 interactor A isoform X1 [K27976]
* BAIAP2 (127023914): brain-specific angiogenesis inhibitor 1-associated protein 2 isoform X1 [K05627]
* WASF2 (127025084): actin-binding protein WASF2 [K05748]
* ACTR2 (127014131): actin-related protein 2 isoform X1 [K17260]
* ACTR3B (127012803): actin-related protein 3B isoform X1 [K18584]
* ACTR3 (127018489): actin-related protein 3 [K18584]
* ARPC1B (127022328): actin-related protein 2/3 complex subunit 1B [K05757]
* ARPC1A (127022503): actin-related protein 2/3 complex subunit 1A [K05757]
* ARPC2 (127018430): actin-related protein 2/3 complex subunit 2 [K05758]
* ARPC3 (127023007): actin-related protein 2/3 complex subunit 3 [K05756]
* ARPC5 (127019330): actin-related protein 2/3 complex subunit 5 isoform X1 [K05754]
* ARPC5L (127023765): actin-related protein 2/3 complex subunit 5-like protein isoform X1 [K05754]
* 127020794: actin, cytoplasmic type 5 isoform X1 [K05692]
* ACTB (127022299): actin, cytoplasmic 1 [K05692]
* PFN3 (127014065): profilin-3 [K05759]
* PFN2 (127020167): profilin-2 isoform X1 [K05759]
* TMSB4X (127016427): thymosin beta-4 [K05764]
* 127022050: thymosin beta-12-like [K05764]
* DIAPH3 (127022255): protein diaphanous homolog 3 [K05745]
* ENAH (127014951): protein enabled homolog isoform X1 [K05746]
* WASL (127024364): actin nucleation-promoting factor WASL [K23612]
* IQGAP1 (127020875): ras GTPase-activating-like protein IQGAP1 [K16848]
* IQGAP3 (127026959): LOW QUALITY PROTEIN: ras GTPase-activating-like protein IQGAP3 [K05767]
* IQGAP2 (127027170): ras GTPase-activating-like protein IQGAP2 isoform X1 [K05767]
* APC2 (127025688): adenomatous polyposis coli protein 2 [K02085]
* APC (127027100): adenomatous polyposis coli protein isoform X1 [K02085]
* 127027801: adenomatous polyposis coli protein-like [K02085]
* 127019864: rho guanine nucleotide exchange factor 4-like [K05769]
* SPATA13 (127020097): spermatogenesis-associated protein 13 isoform X1 [K05769]
* ROCK1 (127013835): rho-associated protein kinase 1 isoform X1 [K04514; EC 2.7.11.39]
* ROCK2 (127013996): rho-associated protein kinase 2 isoform X1 [K17388; EC 2.7.11.39]
* MYLK4 (127012657): myosin light chain kinase family member 4 [K00907; EC 2.7.11.18]
* MYLK (127018136): myosin light chain kinase, smooth muscle isoform X1 [K00907; EC 2.7.11.18]
* MYLK3 (127020982): myosin light chain kinase 3 isoform X1 [K00907; EC 2.7.11.18]
* MYLK2 (127023499): LOW QUALITY PROTEIN: myosin light chain kinase 2, skeletal/cardiac muscle [K00907; EC 2.7.11.18]
* 127026559: myosin light chain kinase, smooth muscle-like [K00907; EC 2.7.11.18]
* PPP1CB (127014111): serine/threonine-protein phosphatase PP1-beta catalytic subunit [K06269; EC 3.1.3.16]
* PPP1CC (127022875): serine/threonine-protein phosphatase PP1-gamma catalytic subunit [K06269; EC 3.1.3.16]
* PPP1R12A (127013257): protein phosphatase 1 regulatory subunit 12A isoform X1 [K06270]
* PPP1R12B (127026148): protein phosphatase 1 regulatory subunit 12B isoform X1 [K12329]
* MYL2 (127022865): myosin regulatory light chain 2, ventricular/cardiac muscle isoform isoform X1 [K10351]
* MYL7 (127028243): myosin regulatory light chain 2, atrial isoform [K12754]
* MYL9 (127023144): myosin regulatory light polypeptide 9 [K12755]
* MYL10 (127024401): myosin regulatory light chain 10 [K12756]
* 127013805: myosin regulatory light chain 2, smooth muscle minor isoform-like isoform X1 [K12757]
* 127013806: myosin regulatory light chain 2, smooth muscle minor isoform [K12757]
* MYH11 (127022594): myosin-11 isoform X1 [K10352]
* MYH10 (127023994): LOW QUALITY PROTEIN: myosin-10 [K10352]
* MYH9 (127025850): myosin-9 [K10352]
* DIAPH2 (127019785): protein diaphanous homolog 2 [K05741]
* SLC9A1 (127025080): sodium/hydrogen exchanger 1 [K05742]
* EZR (127014600): ezrin [K08007]
* RDX (127013374): radixin [K05762]
* MSN (127019471): moesin [K05763]
* ACTN1 (127017364): alpha-actinin-1 isoform X1 [K05699]
* GIT1 (127024293): ARF GTPase-activating protein GIT1 isoform X1 [K05737]
* PXN (127022960): paxillin isoform X1 [K05760]
